# C5-Branched dibasic acid metabolism - Treponema denticola
KEGG pathway tde00660
Organism: Treponema denticola (Prokaryotes > Bacteria > Spirochaetota > Treponema)
The steps and any description are KEGG's general ones. This genome's genes are matched to them by orthology.
Class: Metabolism > Carbohydrate metabolism

Reactions:
* L-threo-3-Methylaspartate <=> L-Glutamate (R00262, EC 5.4.99.1). Catalysed by methylaspartate mutase sigma subunit: mamA (TDE_1023); methylaspartate mutase epsilon subunit: glmE (TDE_2236).
* L-threo-3-Methylaspartate => Mesaconate. L-threo-3-Methylaspartate <=> Mesaconate + Ammonia (R03696, EC 4.3.1.2). Catalysed by methylaspartate ammonia-lyase: TDE_2235.
